Organism: Calamus simplicifolius
Source: MapMan bin assignment (PLAZA 5.0)

U1 small nuclear ribonucleoprotein particle (21):
CALSI_Maker00000445, CALSI_Maker00029161, CALSI_Maker00041314, CALSI_Maker00001898, CALSI_Maker00010422, CALSI_Maker00012684, CALSI_Maker00004520, CALSI_Maker00037952, CALSI_Maker00012446, CALSI_Maker00022885, CALSI_Maker00006659, CALSI_Maker00021841, CALSI_Maker00049252, CALSI_Maker00001903, CALSI_Maker00017625, CALSI_Maker00034828, CALSI_Maker00040786, CALSI_Maker00042493, CALSI_Maker00022883, CALSI_Maker00045964, CALSI_Maker00033089

Small nuclear ribonucleoprotein particle (61):
CALSI_Maker00000019, CALSI_Maker00000201, CALSI_Maker00000608, CALSI_Maker00000776, CALSI_Maker00001157, CALSI_Maker00002733, CALSI_Maker00003200, CALSI_Maker00005230, CALSI_Maker00005266, CALSI_Maker00007383, CALSI_Maker00008503, CALSI_Maker00009062, CALSI_Maker00009077, CALSI_Maker00009492, CALSI_Maker00010156, CALSI_Maker00010164, CALSI_Maker00012478, CALSI_Maker00013133, CALSI_Maker00014667, CALSI_Maker00014731, CALSI_Maker00015020, CALSI_Maker00015345, CALSI_Maker00016039, CALSI_Maker00016474, CALSI_Maker00017340,
CALSI_Maker00017415, CALSI_Maker00018348, CALSI_Maker00019197, CALSI_Maker00020574, CALSI_Maker00020663, CALSI_Maker00021609, CALSI_Maker00024138, CALSI_Maker00027329, CALSI_Maker00027890, CALSI_Maker00028299, CALSI_Maker00029129, CALSI_Maker00031952, CALSI_Maker00033820, CALSI_Maker00035375, CALSI_Maker00036327, CALSI_Maker00037949, CALSI_Maker00038522, CALSI_Maker00038596, CALSI_Maker00038638, CALSI_Maker00038715, CALSI_Maker00039643, CALSI_Maker00039857, CALSI_Maker00041112, CALSI_Maker00041505, CALSI_Maker00042811,
CALSI_Maker00042884, CALSI_Maker00043648, CALSI_Maker00043772, CALSI_Maker00044249, CALSI_Maker00045307, CALSI_Maker00046766, CALSI_Maker00046779, CALSI_Maker00046962, CALSI_Maker00047484, CALSI_Maker00047573, CALSI_Maker00048329

U4/U6 small nuclear ribonucleoprotein particle (8):
CALSI_Maker00006092, CALSI_Maker00032138, CALSI_Maker00050295, CALSI_Maker00032503, CALSI_Maker00010595, CALSI_Maker00034298, CALSI_Maker00049941, CALSI_Maker00030148

U5 small nuclear ribonucleoprotein particle (6):
CALSI_Maker00003574, CALSI_Maker00021275, CALSI_Maker00033255, CALSI_Maker00035079, CALSI_Maker00041348, CALSI_Maker00047398

U4/U6 U5 small nuclear ribonucleoprotein particle (5):
CALSI_Maker00051190 CALSI_Maker00025002 CALSI_Maker00010595 CALSI_Maker00006092 CALSI_Maker00006763

MapMan bin: RNA processing > pre-mRNA splicing > U2-type-intron-specific major spliceosome
Identifier: 16.2.1
Parent bin: RNA processing > pre-mRNA splicing
Child terms with annotated genes: RNA processing > pre-mRNA splicing > U2-type-intron-specific major spliceosome > U1 small nuclear ribonucleoprotein particle (snRNP) (21); RNA processing > pre-mRNA splicing > U2-type-intron-specific major spliceosome > U2 small nuclear ribonucleoprotein particle (snRNP) (61); RNA processing > pre-mRNA splicing > U2-type-intron-specific major spliceosome > U4/U6 small nuclear ribonucleoprotein particle (snRNP) (8); RNA processing > pre-mRNA splicing > U2-type-intron-specific major spliceosome > U5 small nuclear ribonucleoprotein particle (snRNP) (6); RNA processing > pre-mRNA splicing > U2-type-intron-specific major spliceosome > U4/U6 U5 small nuclear ribonucleoprotein particle (snRNP) (5)
